Organism: Lonicera japonica
Source: MapMan bin assignment (PLAZA 5.0)

Acetylation (24):
Lj4A217T67, Lj7C307G3, Lj9C429T7, Lj5C312G11, Lj7A78G57, Lj2C468G7, Lj6A642T83, Lj2A1029T33, Lj1A87T37, Lj1A66T60, Lj4A578G72, Lj7C414G2, Lj4A550G32, Lj1A14G70, Lj7A9G78, Lj4C156T11, Lj2C1130G3, Lj9A384T37, Lj1A1137T84, Lj9C386T1, Lj4A764T9, Lj1C336G0, Lj1C191T4, Lj4A131T25

Deacetylation (25):
Lj2A182T28, Lj6C798G9, Lj3A1046T48, Lj8A542T15, Lj4C835T2, Lj8A219G32, Lju41A28G115, Lj1A797G65, Lj4A814G49, Lj2A991G80, Lj9C409T15, Lj9A574G30, Lj5A128T67, Lj8A547G7, Lj7C583G3, Lj4A44T42, Lj7C406G4, Lj1C919T3, Lj1A890G48, Lj4A762T8, Lj5C103T5, Lj2C128T7, Lj2A978G21, Lj9A444G105, Lj2C616G3

Lysine methylation (82):
Lj1A320G11, Lj6A751T56, Lj7A312G16, Lj3A649G56, Lj4C818G2, Lj3A899T68, Lj5A747G30, Lj4C819G4, Lj4A717G28, Lj9A328T39, Lj4A819G65, Lj2A16T73, Lj2C338G13, Lj4C702T3, Lj2A42T56, Lj3P1035T24, Lj7C501G5, Lj4A815T22, Lj9C723G5, Lj8A122T61, Lj7C323T6, Lj3P1076T29, Lj1C975G2, Lj1A1064G34, Lj7C99T13,
Lj2C1143T10, Lj8A48G37, Lj3A834G67, Lj9A352T76, Lj1C1015G9, Lj4C97T15, Lj8A309G34, Lj1A1235T93, Lj4A819G64, Lju4688A0T7, Lj1C50T10, Lj4P818T15, Lj5A219T45, Lj2A362T38, Lj9A623G51, Lj3A878T23, Lj1A438G30, Lju124A28G37, Lj1C1061G4, Lj2C21G5, Lj2C426T11, Lj7C645G8, Lj1C73G4, Lj4A818T25, Lj2A44T78,
Lj2A1170T16, Lj9C473T12, Lj4A173G12, Lj4A849G56, Lj8A165T113, Lj3A630T50, Lj4A819G67, Lj2A616G37, Lju124A28G36, Lj2A616T48, Lj7C14G2, Lj9C597G15, Lj5A50T63, Lj6A641G44, Lj1C753T3, Lj3A904T79, Lj7A564T38, Lj3C889T18, Lj2A191G52, Lj5A210T92, Lj5C325G6, Lj8A324T106, Lj9C445T6, Lj2C51T7, Lj1A851T61,
Lj8A287G21, Lj4A738G21, Lj1C1214G12, Lj4C791T6, Lj2A232T31, Lj2A283T71, Lj1A68T29

Arginine methylation (9):
Lj6C675G15, Lj6C676T4, Lj7A672G59, Lj3C817G11, Lju912C3T0, Lj7C639G3, Lj4A310G27, Lj3C819G5, Lj6C377T0

Phosphorylation (16):
Lj9A209T32 Lj5C54T16 Lj7C648T14 Lj2A705G48 Lj8A570T25 Lju1295C3G7 Lj8C566G1 Lj2C706T8 Lj1A1136T63 Lju99A6T47 Lj2A358T44 Lj8C566T5 Lj9C300G14 Lj9C209T12 Lj9C572G12 Lj7A699T53

PRC1 bifunctional ubiquitination and methylation reader complex (56):
Lj1A1202G61, Lj1A60T57, Lj1A712T57, Lj1A779T45, Lj1A779T46, Lj1A852T44, Lj1C114T5, Lj1C1212T16, Lj2A1158G44, Lj2A74G75, Lj2A839T57, Lj2C1102G4, Lj3A941G99, Lj3C952T11, Lj4A902G24, Lj4A902T23, Lj4A907G17, Lj4A907T14, Lj4A908T19, Lj4C909T2, Lj4P902T21, Lj4P908T12, Lj4P908T16, Lj5A138T57, Lj5A291G39,
Lj5A291T42, Lj5A306G52, Lj6A155T26, Lj7A239G48, Lj7A245G51, Lj7A560T39, Lj7C682G5, Lj8A109T80, Lj8A129G85, Lj8A455T25, Lj8A456G13, Lj8A489T39, Lj8A497T37, Lj8A507G30, Lj8A507T30, Lj8A513T26, Lj8A589G31, Lj8A589T33, Lj8A67T41, Lj8C488T0, Lj8C67T4, Lj8P488T2, Lj8P499T12, Lj8P589T23, Lj8P589T28,
Lj9A378G55, Lj9A522T70, Lj9A617T60, Lju5057A0T56, Lju5057A0T60, Lju5057C0G5

MapMan bin: Chromatin organisation > post-translational histone modification
Identifier: 12.3
Parent bin: Chromatin organisation
Child terms with annotated genes: Chromatin organisation > post-translational histone modification > histone acetylation (24); Chromatin organisation > post-translational histone modification > histone deacetylation (25); Chromatin organisation > post-translational histone modification > histone lysine methylation (82); Chromatin organisation > post-translational histone modification > histone arginine methylation (9); Chromatin organisation > post-translational histone modification > histone phosphorylation (16); Chromatin organisation > post-translational histone modification > PRC1 bifunctional histone ubiquitination and methylation reader complex (56)
